# Peptidoglycan biosynthesis - Yokenella regensburgei
KEGG pathway yre00550
Organism: Yokenella regensburgei (Prokaryotes > Bacteria > Enterobacteria > Yokenella)
Projected from a reference pathway through KEGG orthologs, so not all of it need apply to this organism.
Class: Metabolism > Glycan biosynthesis and metabolism

[Reactions]
* UDP-N-acetyl-alpha-D-glucosamine => UDP-N-acetyl-3-(1-carboxyvinyl)-D-glucosamine. Phosphoenolpyruvate + UDP-N-acetyl-alpha-D-glucosamine <=> UDP-N-acetyl-3-(1-carboxyvinyl)-D-glucosamine + Orthophosphate (R00660, EC 2.5.1.7). Catalysed by UDP-N-acetylglucosamine 1-carboxyvinyltransferase: murA (HEC60_15420).
* UDP-N-acetyl-3-(1-carboxyvinyl)-D-glucosamine => UDP-N-acetylmuramate. UDP-N-acetylmuramate + NAD+ <=> UDP-N-acetyl-3-(1-carboxyvinyl)-D-glucosamine + NADH + H+ (R03191, EC 1.3.1.98). Catalysed by UDP-N-acetylmuramate dehydrogenase: murB (HEC60_19000).
* UDP-N-acetylmuramate => UDP-N-acetylmuramoyl-L-alanine. ATP + UDP-N-acetylmuramate + L-Alanine <=> ADP + Orthophosphate + UDP-N-acetylmuramoyl-L-alanine (R03193, EC 6.3.2.8). Catalysed by UDP-N-acetylmuramate--alanine ligase: murC (HEC60_21640).
* UDP-N-acetylmuramoyl-L-alanine => UDP-N-acetylmuramoyl-L-alanyl-D-glutamate. ATP + UDP-N-acetylmuramoyl-L-alanine + D-Glutamate <=> ADP + Orthophosphate + UDP-N-acetylmuramoyl-L-alanyl-D-glutamate (R02783, EC 6.3.2.9). Catalysed by UDP-N-acetylmuramoylalanine--D-glutamate ligase: murD (HEC60_21625).
* UDP-N-acetylmuramoyl-L-alanyl-gamma-D-glutamyl-L-lysine + D-Alanyl-D-alanine => UDPMurNAc(oyl-L-Ala-D-gamma-Glu-L-Lys-D-Ala-D-Ala). ATP + UDP-N-acetylmuramoyl-L-alanyl-gamma-D-glutamyl-L-lysine + D-Alanyl-D-alanine <=> ADP + Orthophosphate + UDPMurNAc(oyl-L-Ala-D-gamma-Glu-L-Lys-D-Ala-D-Ala) (R04573, EC 6.3.2.10). Catalysed by UDP-N-acetylmuramoyl-tripeptide--D-alanyl-D-alanine ligase: murF (HEC60_21615).
* UDPMurNAc(oyl-L-Ala-D-gamma-Glu-L-Lys-D-Ala-D-Ala) + di-trans,poly-cis-Undecaprenyl phosphate => MurAc(oyl-L-Ala-D-gamma-Glu-L-Lys-D-Ala-D-Ala)-diphospho-undecaprenol. UDPMurNAc(oyl-L-Ala-D-gamma-Glu-L-Lys-D-Ala-D-Ala) + di-trans,poly-cis-Undecaprenyl phosphate <=> UMP + MurAc(oyl-L-Ala-D-gamma-Glu-L-Lys-D-Ala-D-Ala)-diphospho-undecaprenol (R05629, EC 2.7.8.13). Catalysed by phospho-N-acetylmuramoyl-pentapeptide-transferase: mraY (HEC60_21620).
* MurAc(oyl-L-Ala-D-gamma-Glu-L-Lys-D-Ala-D-Ala)-diphospho-undecaprenol => Undecaprenyl-diphospho-N-acetylmuramoyl-(N-acetylglucosamine)-L-alanyl-gamma-D-glutamyl-L-lysyl-D-alanyl-D-alanine. MurAc(oyl-L-Ala-D-gamma-Glu-L-Lys-D-Ala-D-Ala)-diphospho-undecaprenol + UDP-N-acetyl-alpha-D-glucosamine <=> Undecaprenyl-diphospho-N-acetylmuramoyl-(N-acetylglucosamine)-L-alanyl-gamma-D-glutamyl-L-lysyl-D-alanyl-D-alanine + UDP (R05662, EC 2.4.1.227). Catalysed by UDP-N-acetylglucosamine--N-acetylmuramyl-(pentapeptide) pyrophosphoryl-undecaprenol N-acetylglucosamine transferase: murG (HEC60_21635).
* UDP-N-acetylmuramoyl-L-alanyl-D-glutamate => UDP-N-acetylmuramoyl-L-alanyl-gamma-D-glutamyl-meso-2,6-diaminopimelate. ATP + UDP-N-acetylmuramoyl-L-alanyl-D-glutamate + meso-2,6-Diaminoheptanedioate <=> ADP + Orthophosphate + UDP-N-acetylmuramoyl-L-alanyl-gamma-D-glutamyl-meso-2,6-diaminopimelate (R02788, EC 6.3.2.13). Catalysed by UDP-N-acetylmuramoyl-L-alanyl-D-glutamate--2,6-diaminopimelate ligase: murE (HEC60_21610).
* UDP-N-acetylmuramoyl-L-alanyl-gamma-D-glutamyl-meso-2,6-diaminopimelate + D-Alanyl-D-alanine => UDP-N-acetylmuramoyl-L-alanyl-D-glutamyl-6-carboxy-L-lysyl-D-alanyl-D-alanine. ATP + UDP-N-acetylmuramoyl-L-alanyl-gamma-D-glutamyl-meso-2,6-diaminopimelate + D-Alanyl-D-alanine <=> ADP + Orthophosphate + UDP-N-acetylmuramoyl-L-alanyl-D-glutamyl-6-carboxy-L-lysyl-D-alanyl-D-alanine (R04617, EC 6.3.2.10). Catalysed by UDP-N-acetylmuramoyl-tripeptide--D-alanyl-D-alanine ligase: murF.
* UDP-N-acetylmuramoyl-L-alanyl-D-glutamyl-6-carboxy-L-lysyl-D-alanyl-D-alanine + di-trans,poly-cis-Undecaprenyl phosphate => Undecaprenyl-diphospho-N-acetylmuramoyl-L-alanyl-D-glutamyl-meso-2,6-diaminopimeloyl-D-alanyl-D-alanine. UDP-N-acetylmuramoyl-L-alanyl-D-glutamyl-6-carboxy-L-lysyl-D-alanyl-D-alanine + di-trans,poly-cis-Undecaprenyl phosphate <=> UMP + Undecaprenyl-diphospho-N-acetylmuramoyl-L-alanyl-D-glutamyl-meso-2,6-diaminopimeloyl-D-alanyl-D-alanine (R05630, EC 2.7.8.13). Catalysed by phospho-N-acetylmuramoyl-pentapeptide-transferase: mraY.
* Undecaprenyl-diphospho-N-acetylmuramoyl-L-alanyl-D-glutamyl-meso-2,6-diaminopimeloyl-D-alanyl-D-alanine => Undecaprenyl-diphospho-N-acetylmuramoyl-(N-acetylglucosamine)-L-alanyl-D-glutamyl-meso-2,6-diaminopimeloyl-D-alanyl-D-alanine. Undecaprenyl-diphospho-N-acetylmuramoyl-L-alanyl-D-glutamyl-meso-2,6-diaminopimeloyl-D-alanyl-D-alanine + UDP-N-acetyl-alpha-D-glucosamine <=> Undecaprenyl-diphospho-N-acetylmuramoyl-(N-acetylglucosamine)-L-alanyl-D-glutamyl-meso-2,6-diaminopimeloyl-D-alanyl-D-alanine + UDP (R05032, EC 2.4.1.227). Catalysed by UDP-N-acetylglucosamine--N-acetylmuramyl-(pentapeptide) pyrophosphoryl-undecaprenol N-acetylglucosamine transferase: murG.
* UDP-N-acetyl-3-(1-carboxyvinyl)-D-glucosamine => UDP-N-acetylmuramate. UDP-N-acetylmuramate + NADP+ <=> UDP-N-acetyl-3-(1-carboxyvinyl)-D-glucosamine + NADPH + H+ (R03192, EC 1.3.1.98). Catalysed by UDP-N-acetylmuramate dehydrogenase: murB.
* D-Alanine <=> D-Alanyl-D-alanine. ATP + 2 D-Alanine <=> ADP + Orthophosphate + D-Alanyl-D-alanine (R01150, EC 6.3.2.4). Catalysed by D-alanine-D-alanine ligase: HEC60_21645, ddlA (HEC60_22725).
* trans,trans-Farnesyl diphosphate => di-trans,poly-cis-Undecaprenyl diphosphate. trans,trans-Farnesyl diphosphate + 8 Isopentenyl diphosphate <=> di-trans,poly-cis-Undecaprenyl diphosphate + 8 Diphosphate (R06447, EC 2.5.1.31). Catalysed by undecaprenyl diphosphate synthase: ispU (HEC60_22010).
* di-trans,poly-cis-Undecaprenyl diphosphate => di-trans,poly-cis-Undecaprenyl phosphate. di-trans,poly-cis-Undecaprenyl diphosphate + H2O <=> di-trans,poly-cis-Undecaprenyl phosphate + Orthophosphate (R05627, EC 3.6.1.27). Catalysed by undecaprenyl-diphosphatase: bacA (HEC60_14745); undecaprenyl-diphosphatase: ybjG (HEC60_01330), HEC60_03080.

[Other genes on the map]
* mtgA (HEC60_15510): monofunctional biosynthetic peptidoglycan transglycosylase [K03814; EC 2.4.99.28]
* mrcA (HEC60_16390): peptidoglycan glycosyltransferase/peptidoglycan DD-transpeptidase MrcA [K05366; EC 2.4.99.28, 3.4.16.4]
* mrcB (HEC60_21900): bifunctional glycosyl transferase/transpeptidase [K05365; EC 2.4.99.28, 3.4.16.4]
* pbpC (HEC60_11910): peptidoglycan glycosyltransferase PbpC [K05367; EC 2.4.99.28]
* ftsW (HEC60_21630): cell division protein FtsW [K03588; EC 2.4.99.28]
* mrdB (HEC60_00425): peptidoglycan glycosyltransferase MrdB [K05837; EC 2.4.99.28]
* mrdA (HEC60_00430): peptidoglycan DD-transpeptidase MrdA [K05515; EC 3.4.16.4]
* ftsI (HEC60_04490): peptidoglycan glycosyltransferase FtsI [K03587; EC 3.4.16.4]
* HEC60_21605: peptidoglycan glycosyltransferase FtsI [K03587; EC 3.4.16.4]
* HEC60_24190: hypothetical protein [K03587; EC 3.4.16.4]
* dacA (HEC60_00415): D-alanyl-D-alanine carboxypeptidase DacA [K07258; EC 3.4.16.4]
* dacC (HEC60_01320): serine-type D-Ala-D-Ala carboxypeptidase [K07258; EC 3.4.16.4]
* dacD (HEC60_09730): serine-type D-Ala-D-Ala carboxypeptidase DacD [K07258; EC 3.4.16.4]
* dacB (HEC60_15385): serine-type D-Ala-D-Ala carboxypeptidase [K07259; EC 3.4.16.4, 3.4.21.-]
